Elusimicrobium minutum Pei191

Carbohydrate-active enzymes of this genome, by CAZy family (locus or protein name [GenBank protein]).
Taxonomy ID: 445932
Lineage: cellular organisms; Bacteria; Pseudomonadati; Elusimicrobiota; Elusimicrobia; Elusimicrobiales; Elusimicrobiaceae; Elusimicrobium; Elusimicrobium minutum
Glycoside Hydrolases (GH) in 6 proteins; GlycosylTransferases (GT) in 22 proteins; Carbohydrate Esterases (CE) in 2 proteins

GH3
  Emin_0085 [ACC97651.1]
  Emin_1531 [ACC99078.1]
GH13
  Emin_0018 [ACC97586.1]
GH57
  Emin_0021 [ACC97589.1]
  Emin_0047 [ACC97615.1]
GH77
  Emin_0386 [ACC97943.1]
GT2
  Emin_0341 [ACC97900.1]
  Emin_1248 [ACC98798.1]
  Emin_1307 [ACC98857.1]
GT4
  Emin_0017 [ACC97585.1]
  Emin_0487 [ACC98043.1]
  Emin_1306 [ACC98856.1]
  Emin_1550 [ACC99096.1]
GT5
  Emin_1221 [ACC98771.1]
GT9
  Emin_0338 [ACC97897.1]
  Emin_0552 [ACC98107.1]
  Emin_0626 [ACC98181.1]
GT19
  Emin_1508 [ACC99056.1]
GT28
  Emin_1250 [ACC98800.1]
GT30
  Emin_0553 [ACC98108.1]
GT35
  Emin_0273 [ACC97834.1]
GT51
  Emin_0163 [ACC97728.1]
  Emin_0836 [ACC98391.1]
GT119
  Emin_1251 [ACC98801.1]
  Emin_1377 [ACC98927.1]
GT121
  Emin_1087 [ACC98639.1]
  Emin_1088 [ACC98640.1]
GTnc
  Emin_0867 [ACC98422.1]
CE9
  Emin_1347 [ACC98897.1]
CEnc
  Emin_0076 [ACC97643.1]